Organism: Candidatus Blochmanniella vafra str. BVAF. Proteins placed by automatic annotation (unreviewed entries).

Sub-pathway: malonyl-CoA from acetyl-CoA
Step 1 of 1: biotin carboxylase (EC 6.3.4.14). Genes: accC (BVAF_294, E8Q6U5)
  N(6)-biotinyl-L-lysyl-[protein] + hydrogencarbonate + ATP = N(6)-carboxybiotinyl-L-lysyl-[protein] + ADP + phosphate + H(+) [RHEA:13501]
Step 1 of 1: acetyl-CoA carboxytransferase (EC 2.1.3.15). Genes: accA (BVAF_290, E8Q6U1), accD (BVAF_496, E8Q758)
  N(6)-carboxybiotinyl-L-lysyl-[protein] + acetyl-CoA = N(6)-biotinyl-L-lysyl-[protein] + malonyl-CoA [RHEA:54728]

Pathway: malonyl-CoA biosynthesis (lipid metabolism) in Candidatus Blochmanniella vafra str. BVAF.
